# Glucagon signaling pathway - Apodemus sylvaticus (European woodmouse)
KEGG pathway asyl04922
Organism: Apodemus sylvaticus (European woodmouse) (Eukaryotes > Animals > Mammals > Rodents)
Genes are placed on KEGG's reference pathway by orthology. The organism may not use every step.
Class: Organismal Systems > Endocrine system

## Interactions and regulation (reference wiring, genes placed by orthology)
  Key: -> activation, -| inhibition, => induced expression, =| repressed expression, --- binding, -+- dissociation, ..> indirect effect, -/- lost interaction, ... state change.
  Akt2/Akt1/Akt3 -> Pde3b
  Pde3b -| 3',5'-Cyclic AMP
  3',5'-Cyclic AMP -> Prkaca/Prkacb
  Prkaca/Prkacb -> Creb1 group (Creb1, Atf2, Atf4, Creb3l3, Creb3l2, Creb3, Creb3l4, Creb3l1, Creb5); Itpr1/Itpr2/Itpr3; Pfkfb1; the complex of Phkb group (Phkb, Phka2, Phkg1, 127695892 [PHKG]) + Calml3 group (Calml3, Calm3, Calm1, Calm2, Calml4, 127665028 [CALM], 127674667 [CALM]) (phosphorylation)
  Prkaca/Prkacb -| Sik2; Gys1/Gys2; Pkm (phosphorylation)
  Prkaca/Prkacb -> Ppp4c; Prkaa1 group (Prkaa1, Prkaa2, Prkab1, Prkab2, Prkag1, Prkag2, Prkag3) (indirect effect)
  Creb1 group ... Creb1 group
  Ppp4c -| Crtc2 (dephosphorylation)
  Crtc2 ... Crtc2
  Sik2 -| Crtc2 (phosphorylation)
  Prkaa1 group -| Acaca/Acacb (phosphorylation)
  the complex of Phkb group + Calml3 group -> Pygb/Pygl/Pygm (phosphorylation)
  the complex of Creb1 group + Crtc2 + Ep300/Crebbp => Ppargc1a; Sik1; G6pc2/G6pc3/G6pc1; Pck1/Pck2; Cpt1a/Cpt1b/Cpt1c
  Ppargc1a ... Ppargc1a
  Sik1 -| Crtc2 (phosphorylation)
  Gcg -> Gcgr
  Gcgr -> 127684725 [GNAS]/127686338 [GNAS]/127686341 [GNAS]; 127689275 [GNAQ]
  127689275 [GNAQ] -> Plcb2 group (Plcb2, Plcb1, Plcb4, Plcb3)
  Plcb2 group -> D-myo-Inositol 1,4,5-trisphosphate
  D-myo-Inositol 1,4,5-trisphosphate -> Itpr1/Itpr2/Itpr3
  127684725 [GNAS]/127686338 [GNAS]/127686341 [GNAS] -> Adcy2
  Adcy2 -> 3',5'-Cyclic AMP
  Calcium cation -> Camk2a group (Camk2a, Camk2d, Camk2g, Camk2b); Ppp3ca group (Ppp3ca, Ppp3cb, Ppp3cc, Ppp3r2, Ppp3r1)
  Ppp3ca group -> Crtc2 (dephosphorylation)
  Camk2a group -> Foxo1 (phosphorylation, indirect effect)
  Foxo1 ... Foxo1
  the complex of Ppargc1a + Ppara => G6pc2/G6pc3/G6pc1; Pck1/Pck2; Cpt1a/Cpt1b/Cpt1c
  the complex of Ppargc1a + Foxo1 => G6pc2/G6pc3/G6pc1; Pck1/Pck2; Cpt1a/Cpt1b/Cpt1c
  Malonyl-CoA -| Cpt1a/Cpt1b/Cpt1c
  Prmt1 -> Foxo1
  beta-D-Fructose 2,6-bisphosphate -> Pfkp/Pfkm/Pfkl
  beta-D-Fructose 2,6-bisphosphate -| Fbp2/127664661 [FBP]

## Genes
  Ldha (127668659): (RefSeq) L-lactate dehydrogenase A chain [K00016; EC 1.1.1.27]
  127668663: L-lactate dehydrogenase C chain isoform X1 [K00016; EC 1.1.1.27]
  127668673: L-lactate dehydrogenase C chain-like [K00016; EC 1.1.1.27]
  127673948: LOW QUALITY PROTEIN: L-lactate dehydrogenase A-like 6A [K00016; EC 1.1.1.27]
  Ldhb (127679386): (RefSeq) L-lactate dehydrogenase B chain [K00016; EC 1.1.1.27]
  Pdha1 (127674921): pyruvate dehydrogenase E1 component subunit alpha [K00161; EC 1.2.4.1]
  Pdha2 (127682069): pyruvate dehydrogenase E1 component subunit alpha [K00161; EC 1.2.4.1]
  127688666: pyruvate dehydrogenase E1 component subunit alpha [K00161; EC 1.2.4.1]
  Pdhb (127690665): pyruvate dehydrogenase E1 component subunit beta [K00162; EC 1.2.4.1]
  Pygb (127686045): glycogen phosphorylase [K00688; EC 2.4.1.1]
  Pygl (127687267): glycogen phosphorylase [K00688; EC 2.4.1.1]
  Pygm (127691564): glycogen phosphorylase [K00688; EC 2.4.1.1]
  Gys1 (127669264): glycogen synthase [K00693; EC 2.4.1.11]
  Gys2 (127677746): glycogen synthase [K00693; EC 2.4.1.11]
  Pfkp (127664629): ATP-dependent 6-phosphofructokinase, platelet type isoform X1 [K00850; EC 2.7.1.11]
  Pfkm (127668040): ATP-dependent 6-phosphofructokinase, muscle type isoform X1 [K00850; EC 2.7.1.11]
  Pfkl (127669965): ATP-dependent 6-phosphofructokinase, liver type [K00850; EC 2.7.1.11]
  Phkg1 (127672807): phosphorylase kinase gamma subunit [K00871; EC 2.7.11.19]
  127695892: phosphorylase kinase gamma subunit [K00871; EC 2.7.11.19]
  Pkm (127688963): (RefSeq) pyruvate kinase PKM isoform X1 [K00873; EC 2.7.1.40]
  G6pc2 (127684769): glucose-6-phosphatase [K01084; EC 3.1.3.9]
  G6pc3 (127693306): glucose-6-phosphatase [K01084; EC 3.1.3.9]
  G6pc1 (127695223): glucose-6-phosphatase [K01084; EC 3.1.3.9]
  Pck1 (127684719): phosphoenolpyruvate carboxykinase (GTP) [K01596; EC 4.1.1.32]
  Pck2 (127691531): phosphoenolpyruvate carboxykinase (GTP) [K01596; EC 4.1.1.32]
  Pgam1 (127687326): (RefSeq) phosphoglycerate mutase 1 [K01834; EC 5.4.2.11]
  Pgam2 (127695938): (RefSeq) phosphoglycerate mutase 2 [K01834; EC 5.4.2.11]
  Acacb (127673395): acetyl-CoA carboxylase / biotin carboxylase 2 [K01946; EC 6.4.1.2, 6.3.4.14, 2.1.3.15]
  Calml3 (127665027): (RefSeq) calmodulin-like protein 3 [K02183]
  127665028: calmodulin-4 [K02183]
  127674667: calmodulin-beta-like [K02183]
  Calm3 (127676286): (RefSeq) calmodulin-3 [K02183]
  Calm1 (127687034): (RefSeq) calmodulin-1 [K02183]
  Calm2 (127687689): (RefSeq) calmodulin-2 [K02183]
  Calml4 (127688935): (RefSeq) calmodulin-like protein 4 isoform X1 [K02183]
  127664661: fructose-1,6-bisphosphatase 1 [K03841; EC 3.1.3.11]
  Fbp2 (127664748): (RefSeq) fructose-1,6-bisphosphatase isozyme 2 [K03841; EC 3.1.3.11]
  Prkaca (127671704): (RefSeq) cAMP-dependent protein kinase catalytic subunit alpha [K04345; EC 2.7.11.11]
  Prkacb (127682569): (RefSeq) cAMP-dependent protein kinase catalytic subunit beta isoform X1 [K04345; EC 2.7.11.11]
  Ppp3ca (127682654): serine/threonine-protein phosphatase 2B catalytic subunit [K04348; EC 3.1.3.16]
  Ppp3cb (127690487): serine/threonine-protein phosphatase 2B catalytic subunit [K04348; EC 3.1.3.16]
  Ppp3cc (127691337): serine/threonine-protein phosphatase 2B catalytic subunit [K04348; EC 3.1.3.16]
  Atf4 (127667893): cyclic AMP-dependent transcription factor ATF-4 [K04374]
  Atf2 (127685475): cyclic AMP-dependent transcription factor ATF-2 [K04450]
  Akt2 (127672764): RAC serine/threonine-protein kinase [K04456; EC 2.7.11.1]
  Akt1 (127686902): RAC serine/threonine-protein kinase [K04456; EC 2.7.11.1]
  Akt3 (127697194): RAC serine/threonine-protein kinase [K04456; EC 2.7.11.1]
  Ep300 (127668181): (RefSeq) histone acetyltransferase p300 isoform X1 [K04498; EC 2.3.1.48]
  Crebbp (127695396): (RefSeq) CREB-binding protein isoform X1 [K04498; EC 2.3.1.48]
  Camk2a (127663839): calcium/calmodulin-dependent protein kinase (CaM kinase) II [K04515; EC 2.7.11.17]
  Camk2d (127682712): calcium/calmodulin-dependent protein kinase (CaM kinase) II [K04515; EC 2.7.11.17]
  Camk2g (127690497): calcium/calmodulin-dependent protein kinase (CaM kinase) II [K04515; EC 2.7.11.17]
  Camk2b (127696458): calcium/calmodulin-dependent protein kinase (CaM kinase) II [K04515; EC 2.7.11.17]
  Gcgr (127695032): (RefSeq) glucagon receptor [K04583]
  127684725: neuroendocrine secretory protein 55 [K04632]
  127686338: guanine nucleotide-binding protein G(s) subunit alpha isoforms XLas [K04632]
  127686341: guanine nucleotide-binding protein G(s) subunit alpha isoform X1 [K04632]
  127689275: guanine nucleotide-binding protein G(q) subunit alpha [K04634]
  Itpr1 (127679010): inositol 1,4,5-triphosphate receptor type 1 [K04958]
  Itpr2 (127679408): inositol 1,4,5-triphosphate receptor type 2 [K04959]
  Itpr3 (127670232): inositol 1,4,5-triphosphate receptor type 3 [K04960]
  Gcg (127685401): glucagon [K05259]
  Plcb2 (127685738): phosphatidylinositol phospholipase C, beta [K05858; EC 3.1.4.11]
  Plcb1 (127685966): phosphatidylinositol phospholipase C, beta [K05858; EC 3.1.4.11]
  Plcb4 (127685968): phosphatidylinositol phospholipase C, beta [K05858; EC 3.1.4.11]
  Plcb3 (127691402): phosphatidylinositol phospholipase C, beta [K05858; EC 3.1.4.11]
  Creb1 (127693011): cyclic AMP-responsive element-binding protein 1 [K05870]
  Ppp3r2 (127679902): serine/threonine-protein phosphatase 2B regulatory subunit [K06268]
  Ppp3r1 (127696150): serine/threonine-protein phosphatase 2B regulatory subunit [K06268]
  Phkb (127672016): phosphorylase kinase alpha/beta subunit [K07190]
  Phka2 (127674842): phosphorylase kinase alpha/beta subunit [K07190]
  Prkaa1 (127666600): 5'-AMP-activated protein kinase, catalytic alpha subunit [K07198; EC 2.7.11.31]
  Prkaa2 (127681012): 5'-AMP-activated protein kinase, catalytic alpha subunit [K07198; EC 2.7.11.31]
  Prkab1 (127672604): 5'-AMP-activated protein kinase, regulatory beta subunit [K07199]
  Prkab2 (127682918): 5'-AMP-activated protein kinase, regulatory beta subunit [K07199]
  Prkag1 (127667267): 5'-AMP-activated protein kinase, regulatory gamma subunit [K07200]
  Prkag2 (127678200): 5'-AMP-activated protein kinase, regulatory gamma subunit [K07200]
  Prkag3 (127692918): 5'-AMP-activated protein kinase, regulatory gamma subunit [K07200]
  Foxo1 (127683360): forkhead box protein O1 [K07201]
  Ppargc1a (127696760): alpha peroxisome proliferator-activated receptor gamma coactivator 1-alpha [K07202]
  Ppara (127667653): peroxisome proliferator-activated receptor alpha [K07294]
  Slc2a1 (127681181): MFS transporter, SP family, solute carrier family 2 (facilitated glucose transporter), member 1 [K07299]
  Slc2a2 (127683727): MFS transporter, SP family, solute carrier family 2 (facilitated glucose transporter), member 2 [K07593]
  Adcy2 (127666926): adenylate cyclase 2 [K08042; EC 4.6.1.1]
  Cpt1a (127693402): carnitine O-palmitoyltransferase 1, liver isoform [K08765; EC 2.3.1.21]
  Creb5 (127678636): cyclic AMP-responsive element-binding protein 5 [K09047]
  Creb3l3 (127670911): cyclic AMP-responsive element-binding protein 3 [K09048]
  Creb3l2 (127678477): cyclic AMP-responsive element-binding protein 3 [K09048]
  Creb3 (127680718): cyclic AMP-responsive element-binding protein 3 [K09048]
  Creb3l4 (127682294): cyclic AMP-responsive element-binding protein 3 [K09048]
  Creb3l1 (127685629): cyclic AMP-responsive element-binding protein 3 [K09048]
  Acaca (127693218): acetyl-CoA carboxylase / biotin carboxylase 1 [K11262; EC 6.4.1.2, 6.3.4.14, 2.1.3.15]
  Sirt1 (127670175): (RefSeq) NAD-dependent protein deacetylase sirtuin-1 isoform X1 [K11411; EC 2.3.1.286]
  Prmt1 (127669621): (RefSeq) protein arginine N-methyltransferase 1 isoform X1 [K11434; EC 2.1.1.319]
  Gck (127696780): glucokinase [K12407; EC 2.7.1.2]
  Pde3b (127697607): cGMP-inhibited 3',5'-cyclic phosphodiesterase B [K13296; EC 3.1.4.17]
  Ppp4c (127696330): serine/threonine-protein phosphatase 4 catalytic subunit [K15423; EC 3.1.3.16]
  Sik2 (127689083): (RefSeq) serine/threonine-protein kinase SIK2 isoform X1 [K16311; EC 2.7.11.1]
  Crtc2 (127683069): CREB-regulated transcription coactivator 2 [K16333]
  Sik1 (127669179): serine/threonine-protein kinase SIK1 [K19008; EC 2.7.11.1]
  Pfkfb1 (127675355): 6-phosphofructo-2-kinase / fructose-2,6-biphosphatase 1 [K19028; EC 2.7.1.105, 3.1.3.46]
  Cpt1b (127667368): carnitine O-palmitoyltransferase 1, muscle isoform [K19523; EC 2.3.1.21]
  Cpt1c (127669648): carnitine O-palmitoyltransferase 1, brain isoform [K19524; EC 2.3.1.21]
